A KEGG organism pathway
Organism: Vulpes vulpes (red fox) (Eukaryotes > Animals > Mammals > Carnivora)
Derived from the reference map by orthology, which does not show that the pathway is active here.

Reaction sequence 1
1. D-Glucose 1-phosphate => UDP-glucose. UTP + D-Glucose 1-phosphate <=> Diphosphate + UDP-glucose (R00289, EC 2.7.7.9). Catalysed by UTP--glucose-1-phosphate uridylyltransferase: UGP2 (112915295).
2. UDP-glucose => UDP-glucuronate. UDP-glucose + H2O + 2 NAD+ <=> UDP-glucuronate + 2 NADH + 2 H+ (R00286, EC 1.1.1.22). Catalysed by UDPglucose 6-dehydrogenase: UGDH (112919384).
3. UDP-glucuronate <=> beta-D-Glucuronoside. UDP-glucuronate + ROH <=> UDP + beta-D-Glucuronoside (R01383, EC 2.4.1.17). Catalysed by glucuronosyltransferase: 112923606, 112923639, UGT2A2 (112923689), 112923691, 112923692, 112923693, 112925443, 112925444, 112925445, 112925450, 112925451, 112925452, 112925484.
4. beta-D-Glucuronoside => D-Glucuronate. H2O + beta-D-Glucuronoside <=> D-Glucuronate + Alcohol (R01478, EC 3.2.1.31). Catalysed by beta-glucuronidase: GUSB (112934116); klotho: KL (112918537).
5. D-Glucuronate <=> L-Gulonate. L-Gulonate + NADP+ <=> D-Glucuronate + NADPH + H+ (R01481, EC 1.1.1.2). Catalysed by alcohol dehydrogenase (NADP+): AKR1A1 (112914782).
6. L-Gulonate <=> L-Gulono-1,4-lactone. L-Gulono-1,4-lactone + H2O <=> L-Gulonate (R02933, EC 3.1.1.17). Catalysed by gluconolactonase: RGN (112907278).
7. L-Gulono-1,4-lactone => Ascorbate. L-Gulono-1,4-lactone + Oxygen <=> L-xylo-Hexulonolactone + Hydrogen peroxide (R03184, EC 1.1.3.8). Catalysed by L-gulonolactone oxidase: 112926784. Then: Ascorbate <=> L-xylo-Hexulonolactone (R00647). Non-enzymatic. Alternatively: L-Gulono-1,4-lactone + Oxygen <=> Ascorbate + Hydrogen peroxide (R10053, EC 1.1.3.8). Catalysed by L-gulonolactone oxidase: 112926784.

Further reactions
  myo-Inositol => D-Glucuronate. myo-Inositol + Oxygen <=> D-Glucuronate + H2O (R01184, EC 1.13.99.1). Catalysed by inositol oxygenase: MIOX (112935850).
  L-Galactose => L-Galactono-1,4-lactone. L-Galactose + NAD+ <=> L-Galactono-1,4-lactone + NADH + H+ (R07675, EC 1.1.1.122). Catalysed by D-threo-aldose 1-dehydrogenase: HSD17B14 (112931243).
  UDP-glucuronate => D-Glucuronate. UDP-glucuronate + H2O <=> UDP + D-Glucuronate (R08615, EC 2.4.1.17). Catalysed by glucuronosyltransferase: 112923606, 112923639, UGT2A2, 112923691, 112923692, 112923693, 112925443, 112925444, 112925445, 112925450, 112925451, 112925452, 112925484.
  D-Glucuronolactone <=> D-Glucarate. D-Glucuronolactone + NAD+ + 2 H2O <=> D-Glucarate + NADH + H+ (R02957, EC 1.2.1.3). Catalysed by aldehyde dehydrogenase (NAD+): ALDH3A2 (112924938), ALDH1B1 (112930827), ALDH16A1 (112931252), ALDH2 (112935246); aldehyde dehydrogenase family 9 member A1: ALDH9A1 (112914316); aldehyde dehydrogenase family 7 member A1: ALDH7A1 (112917127).
  2,5-Dioxopentanoate <=> 2-Oxoglutarate. 2,5-Dioxopentanoate + NADP+ + H2O <=> 2-Oxoglutarate + NADPH + H+ (R00264, EC 1.2.1.3). Catalysed by aldehyde dehydrogenase (NAD+): ALDH3A2, ALDH1B1, ALDH16A1, ALDH2.

The pathway described above: Ascorbate and aldarate metabolism - Vulpes vulpes (red fox)
KEGG pathway vvp00053
Class: Metabolism > Carbohydrate metabolism

Modules complete in this genome
  Ascorbate biosynthesis, animals, glucose-1P => ascorbate (M00129)
